# Propanoate metabolism - Calothrix sp. NIES-2098
KEGG pathway caln00640
Organism: Calothrix sp. NIES-2098 (Prokaryotes > Bacteria > Cyanobacteriota > Calothrix)
The steps and any description are KEGG's general ones. This genome's genes are matched to them by orthology.
Class: Metabolism > Carbohydrate metabolism

Reactions:
- 3-Oxopropanoate => Acetyl-CoA. 3-Oxopropanoate + CoA + NAD+ <=> Acetyl-CoA + CO2 + NADH + H+ (R00705, EC 1.2.1.18, 1.2.1.27). Catalysed by malonate-semialdehyde dehydrogenase (acetylating) / methylmalonate-semialdehyde dehydrogenase: NIES2098_05860.
- 3-Oxopropanoate => Acetyl-CoA. 3-Oxopropanoate + CoA + NADP+ <=> Acetyl-CoA + CO2 + NADPH + H+ (R00706, EC 1.2.1.18). Catalysed by malonate-semialdehyde dehydrogenase (acetylating) / methylmalonate-semialdehyde dehydrogenase: NIES2098_05860.
- (Z)-But-2-ene-1,2,3-tricarboxylate <=> (2S,3R)-3-Hydroxybutane-1,2,3-tricarboxylate. (2S,3R)-3-Hydroxybutane-1,2,3-tricarboxylate <=> (Z)-But-2-ene-1,2,3-tricarboxylate + H2O (R04425, EC 4.2.1.99). Catalysed by aconitate hydratase 2 / 2-methylisocitrate dehydratase: NIES2098_46890.
- (2S,3R)-3-Hydroxybutane-1,2,3-tricarboxylate <=> Succinate. (2S,3R)-3-Hydroxybutane-1,2,3-tricarboxylate <=> Pyruvate + Succinate (R00409, EC 4.1.3.30). Catalysed by methylisocitrate lyase: NIES2098_38830.
- Propanoyl-CoA <=> Propionyladenylate. Propionyladenylate + CoA <=> AMP + Propanoyl-CoA (R00926, EC 6.2.1.1). Catalysed by acetyl-CoA synthetase: NIES2098_48960, NIES2098_56490.
- Propionyladenylate <=> Propanoate. ATP + Propanoate <=> Diphosphate + Propionyladenylate (R01354, EC 6.2.1.1). Catalysed by acetyl-CoA synthetase: NIES2098_48960, NIES2098_56490.
- Enzyme N6-(dihydrolipoyl)lysine => Enzyme N6-(lipoyl)lysine. Enzyme N6-(dihydrolipoyl)lysine + NAD+ <=> Enzyme N6-(lipoyl)lysine + NADH + H+ (R07618, EC 1.8.1.4). Catalysed by dihydrolipoyl dehydrogenase: NIES2098_12160.
- Propanoate <=> Propanoyl phosphate. ATP + Propanoate <=> ADP + Propanoyl phosphate (R01353, EC 2.7.2.1). Catalysed by acetate kinase: NIES2098_61100.
- beta-Alanine <=> 3-Oxopropanoate. beta-Alanine + 2-Oxoglutarate <=> 3-Oxopropanoate + L-Glutamate (R00908, EC 2.6.1.19). Catalysed by 4-aminobutyrate aminotransferase: NIES2098_20090.
- Acetyl-CoA => Malonyl-CoA. ATP + Acetyl-CoA + HCO3- <=> ADP + Orthophosphate + Malonyl-CoA (R00742, EC 6.4.1.2). Catalysed by acetyl-CoA carboxylase, biotin carboxylase subunit: NIES2098_59940; acetyl-CoA carboxylase carboxyl transferase subunit alpha: NIES2098_27740; acetyl-CoA carboxylase carboxyl transferase subunit beta: NIES2098_13470; acetyl-CoA carboxylase biotin carboxyl carrier protein: NIES2098_35480.
- (S)-Methylmalonate semialdehyde => Propanoyl-CoA. (S)-Methylmalonate semialdehyde + CoA + NAD+ <=> Propanoyl-CoA + CO2 + NADH + H+ (R00935, EC 1.2.1.27). Catalysed by malonate-semialdehyde dehydrogenase (acetylating) / methylmalonate-semialdehyde dehydrogenase: NIES2098_05860.
- Succinate <=> Succinyl-CoA. ATP + Succinate + CoA <=> ADP + Orthophosphate + Succinyl-CoA (R00405, EC 6.2.1.5). Catalysed by succinyl-CoA synthetase alpha subunit: NIES2098_02250; succinyl-CoA synthetase beta subunit: NIES2098_02240.
- 2-Hydroxybutanoic acid <=> 2-Oxobutanoate. 2-Hydroxybutanoic acid + NAD+ <=> 2-Oxobutanoate + NADH + H+ (R01000, EC 1.1.1.27). Catalysed by L-lactate dehydrogenase: NIES2098_31080.
